L-methionine biosynthesis via salvage pathway in Komagataeibacter xylinus

Class: Amino-acid biosynthesis. Proteins placed by automatic annotation (unreviewed entries).

Sub-pathway: S-methyl-5-thio-alpha-D-ribose 1-phosphate from S-methyl-5'-thioadenosine (phosphorylase route)
Step 1 of 1: S-methyl-5'-thioadenosine phosphorylase (EC 2.4.2.28). Genes: mtnP (CFR75_04965, A0A318PN82)
  S-methyl-5'-thioadenosine + phosphate = 5-(methylsulfanyl)-alpha-D-ribose 1-phosphate + adenine [RHEA:11852]

Sub-pathway: L-methionine from S-methyl-5-thio-alpha-D-ribose 1-phosphate
Step 1 of 6: S-methyl-5-thioribose-1-phosphate isomerase (EC 5.3.1.23). Genes: mtnA (CFR75_02185, A0A318PM96)
  5-(methylsulfanyl)-alpha-D-ribose 1-phosphate = 5-(methylsulfanyl)-D-ribulose 1-phosphate [RHEA:19989]
  5-deoxy-alpha-D-ribose 1-phosphate = 5-deoxy-D-ribulose 1-phosphate [RHEA:61296]
Step 2 of 6: methylthioribulose 1-phosphate dehydratase (EC 4.2.1.109). Genes: mtnB (CFR75_06695, A0A318Q3I1)
  5-(methylsulfanyl)-D-ribulose 1-phosphate = 5-methylsulfanyl-2,3-dioxopentyl phosphate + H2O [RHEA:15549]
Step 3 of 6: acireductone synthase (EC 3.1.3.77). Genes: mtnC (CFR75_06685, A0A318PMG4)
  5-methylsulfanyl-2,3-dioxopentyl phosphate + H2O = 1,2-dihydroxy-5-(methylsulfanyl)pent-1-en-3-one + phosphate [RHEA:21700]
Step 5 of 6: acireductone dioxygenase (Fe(2+)-requiring) (EC 1.13.11.54); acireductone dioxygenase (Ni(2+)-requiring) (EC 1.13.11.53). Genes: mtnD (CFR75_06690, A0A318PQ90)
  1,2-dihydroxy-5-(methylsulfanyl)pent-1-en-3-one + O2 = 4-methylsulfanyl-2-oxobutanoate + formate + 2 H(+) [RHEA:24504]
  1,2-dihydroxy-5-(methylsulfanyl)pent-1-en-3-one + O2 = 3-(methylsulfanyl)propanoate + CO + formate + 2 H(+) [RHEA:14161]
